L-lysine degradation via saccharopine pathway in Pseudoalteromonas byunsanensis

Class: Amino-acid degradation. Proteins placed by automatic annotation (unreviewed entries).

Sub-pathway: glutaryl-CoA from L-lysine
Step 6 of 6: dihydrolipoyllysine-residue succinyltransferase (EC 2.3.1.61). Genes: BIW53_04965 (A0A1S1NAX3)
  N(6)-[(R)-dihydrolipoyl]-L-lysyl-[protein] + succinyl-CoA = N(6)-[(R)-S(8)-succinyldihydrolipoyl]-L-lysyl-[protein] + CoA [RHEA:15213]
